Organism: Natronorubrum halalkaliphilum. Proteins placed by automatic annotation (unreviewed entries).

Sub-pathway: protoheme from protoporphyrin-IX
Step 1 of 1: protoporphyrin ferrochelatase (EC 4.98.1.1). Genes: hemH (GS429_00170, A0A6B0VIT0)
  heme b + 2 H(+) = protoporphyrin IX + Fe(2+) [RHEA:22584]

Pathway: protoheme biosynthesis (porphyrin-containing compound metabolism) in Natronorubrum halalkaliphilum.
